Tetrahydrofolate interconversion in Ramlibacter humi

Class: One-carbon metabolism. Proteins placed by automatic annotation (unreviewed entries).

Member: glycine hydroxymethyltransferase (EC 2.1.2.1). Genes: glyA (EZ216_06120, A0A4Z0CBK0)
  (6R)-5,10-methylene-5,6,7,8-tetrahydrofolate + glycine + H2O = (6S)-5,6,7,8-tetrahydrofolate + L-serine [RHEA:15481]
Member: methylenetetrahydrofolate reductase (NADH) (EC 1.5.1.54); methylenetetrahydrofolate reductase [NAD(P)H] (EC 1.5.1.20). Genes: metF (EZ216_16180, A0A4Z0BIE0)
  (6S)-5-methyl-5,6,7,8-tetrahydrofolate + NAD(+) = (6R)-5,10-methylene-5,6,7,8-tetrahydrofolate + NADH + H(+) [RHEA:19821]
Member: methenyltetrahydrofolate cyclohydrolase (EC 3.5.4.9); methylenetetrahydrofolate dehydrogenase (NADP(+)) (EC 1.5.1.5). Genes: folD (EZ216_04900, A0A4Z0CE08)
  (6R)-5,10-methenyltetrahydrofolate + H2O = (6R)-10-formyltetrahydrofolate + H(+) [RHEA:23700]
  (6R)-5,10-methylene-5,6,7,8-tetrahydrofolate + NADP(+) = (6R)-5,10-methenyltetrahydrofolate + NADPH [RHEA:22812]
